Methylglyoxal Metabolism in Pedobacter steynii DX4
Subsystem of EMBL GEMs Pedobacter steynii DX4, a genome-scale metabolic model of Pedobacter steynii DX4. It holds 5 reactions and 7 genes.
The model file names no subsystems; reactions are grouped by the subsystem or pathway that their identifiers have in BiGG, VMH, KEGG or MetaCyc, so a group may be only a fragment of its pathway.

1. Lacaldehyde reductase (R-propane-1,2-diol forming), EC 1.1.1.77
   H+ + D-Lactaldehyde + Nicotinamide adenine dinucleotide - reduced <-> (R)-Propane-1,2-diol + Nicotinamide adenine dinucleotide  (cytosol)
   Genes: WP_069377711.1

2. Methylglyoxal synthase, EC 4.2.3.3
   Dihydroxyacetone phosphate -> Methylglyoxal + Phosphate  (cytosol)
   Genes: WP_069378499.1 (can also be spontaneous)

3. Aldose reductase (methylglyoxal), EC 1.1.1.-
   H+ + Methylglyoxal + Nicotinamide adenine dinucleotide phosphate - reduced -> Acetol + Nicotinamide adenine dinucleotide phosphate  (cytosol)
   Genes: WP_069381938.1

4. Lactoylglutathione lyase, EC 4.4.1.5
   Reduced glutathione + Methylglyoxal -> (R)-S-Lactoylglutathione  (cytosol)
   Genes: WP_069377476.1 or WP_069380268.1

5. Hydroxyacylglutathione hydrolase, EC 3.1.2.6
   H2O + (R)-S-Lactoylglutathione -> Reduced glutathione + H+ + D-Lactate  (cytosol)
   Genes: WP_069379585.1 or WP_069380330.1

Genes: WP_069381938.1, WP_069379585.1, WP_069380330.1, WP_069377711.1, WP_069377476.1, WP_069380268.1, WP_069378499.1